Organism: Stutzerimonas zhaodongensis. Proteins placed by automatic annotation (unreviewed entries).

Sub-pathway: D-ribose 5-phosphate from beta-D-ribopyranose
Step 1 of 2: D-ribose pyranase (EC 5.4.99.62). Genes: rbsD (EA797_18300, A0A3M2HMM7)
  beta-D-ribopyranose = beta-D-ribofuranose [RHEA:25432]
Step 2 of 2: ribokinase (EC 2.7.1.15). Genes: rbsK (EA797_18305, A0A3M2HJY8)
  D-ribose + ATP = D-ribose 5-phosphate + ADP + H(+) [RHEA:13697]

Pathway: D-ribose degradation (carbohydrate metabolism) in Stutzerimonas zhaodongensis.
